Ommochrome biosynthesis in Habropoda laboriosa

Class: Pigment biosynthesis. Proteins placed by automatic annotation (unreviewed entries).

Member: tryptophan 2,3-dioxygenase (EC 1.13.11.11). Genes: WH47_00842 (A0A0L7R814)
  L-tryptophan + O2 = N-formyl-L-kynurenine [RHEA:24536]
